23S rRNA modification in Telluria mixta ACM 1762

Genome GCF_029223865.1 (Betaproteobacteria); 7 of 12 orthologous groups present.

- RlmE, 23S rRNA U2552 (ribose-2'-O)-methylase RlmE/FtsJ (COG0293; EC 2.1.1.166): P0M04_RS31155 (WP_259450407.1, 215 aa)
  uridine(2552) in 23S rRNA + S-adenosyl-L-methionine = 2'-O-methyluridine(2552) in 23S rRNA + S-adenosyl-L-homocysteine + H(+)
- RlmH, 23S rRNA pseudoU1915 N3-methylase RlmH (COG1576; EC 2.1.1.177): P0M04_RS13665 (WP_259449803.1, 156 aa)
  pseudouridine(1915) in 23S rRNA + S-adenosyl-L-methionine = N(3)-methylpseudouridine(1915) in 23S rRNA + S-adenosyl-L-homocysteine + H(+)
- RlmJ, 23S rRNA A2030 N6-methylase RlmJ (COG2961; EC 2.1.1.266): P0M04_RS19105 (WP_259447523.1, 343 aa)
  adenosine(2030) in 23S rRNA + S-adenosyl-L-methionine = N(6)-methyladenosine(2030) in 23S rRNA + S-adenosyl-L-homocysteine + H(+)
- RlmK, 23S rRNA G2069 N7-methylase RlmK or C1962 C5-methylase RlmI (COG1092; EC 2.1.1.264): P0M04_RS16715 (WP_259452907.1, 211 aa)
  guanosine(2069) in 23S rRNA + S-adenosyl-L-methionine = N(2)-methylguanosine(2069) in 23S rRNA + S-adenosyl-L-homocysteine + H(+)
- RlmN, 23S rRNA A2503 and tRNA A37 adenine C2-methylase RlmN (COG0820; EC 2.1.1.192): P0M04_RS17485 (WP_259447883.1, 390 aa), P0M04_RS18925 (WP_259447548.1, 345 aa)
  (1) adenosine(2503) in 23S rRNA + 2 reduced [2Fe-2S]-[ferredoxin] + 2 S-adenosyl-L-methionine = 2-methyladenosine(2503) in 23S rRNA + 5'-deoxyadenosine + L-methionine + 2 oxidized [2Fe-2S]-[ferredoxin] + S-adenosyl-L-homocysteine. (2) adenosine(37) in tRNA + 2 reduced [2Fe-2S]-[ferredoxin] + 2 S-adenosyl-L-methionine = 2-methyladenosine(37) in tRNA + 5'-deoxyadenosine + L-methionine + 2 oxidized [2Fe-2S]-[ferredoxin] + S-adenosyl-L-homocysteine
- RlhA, 23S rRNA C2501 and tRNA U34 5'-hydroxylation protein RlhA/YrrN/YrrO (COG0826): P0M04_RS22610 (WP_259449532.1, 295 aa), P0M04_RS22615 (WP_259449531.1, 336 aa), P0M04_RS26640 (WP_259451242.1, 656 aa)
- RluA, 23S rRNA- or tRNA-specific pseudouridine synthase RluA (COG0564; EC 5.4.99.28;EC 5.4.99.29): P0M04_RS04705 (WP_259448526.1, 312 aa), P0M04_RS14965 (WP_259450034.1, 340 aa), P0M04_RS27960 (WP_259451081.1, 345 aa)
  uridine(32) in tRNA = pseudouridine(32) in tRNA; uridine(746) in 23S rRNA = pseudouridine(746) in 23S rRNA
Not found in this genome: RlmF (COG3129), RlmL (COG0116), RlmM (COG2933), MrnC (COG1939), YhaM (COG3481)
